A KEGG organism pathway
Organism: Acidianus brierleyi (Prokaryotes > Archaea > Thermoproteota > Acidianus)
Genes are placed on KEGG's reference pathway by orthology. The organism may not use every step.
Only part of this genome's gene assignments is listed here.

Reaction sequence 1
1. ADP => dADP. dADP + Thioredoxin disulfide + H2O <=> Thioredoxin + ADP (R02017, EC 1.17.4.1). Catalysed by ribonucleoside-diphosphate reductase alpha chain: DFR85_10720; ribonucleoside-diphosphate reductase beta chain: DFR85_14825.
2. dADP => dATP. ATP + dADP <=> ADP + dATP (R01137, EC 2.7.4.6). Catalysed by nucleoside-diphosphate kinase: DFR85_07720.
3. New starting compound: GDP => dGDP. dGDP + Thioredoxin disulfide + H2O <=> GDP + Thioredoxin (R02019, EC 1.17.4.1). Catalysed by ribonucleoside-diphosphate reductase alpha chain: DFR85_10720; ribonucleoside-diphosphate reductase beta chain: DFR85_14825.
4. dGDP => dGTP. ATP + dGDP <=> ADP + dGTP (R01857, EC 2.7.4.6). Catalysed by nucleoside-diphosphate kinase: DFR85_07720.
5. New starting compound: CDP => dCDP. dCDP + Thioredoxin disulfide + H2O <=> Thioredoxin + CDP (R02024, EC 1.17.4.1). Catalysed by ribonucleoside-diphosphate reductase alpha chain: DFR85_10720; ribonucleoside-diphosphate reductase beta chain: DFR85_14825.
6. dCDP <=> dCTP. ATP + dCDP <=> ADP + dCTP (R02326, EC 2.7.4.6). Catalysed by nucleoside-diphosphate kinase: DFR85_07720.
7. New starting compound: UDP => dUDP. dUDP + Thioredoxin disulfide + H2O <=> Thioredoxin + UDP (R02018, EC 1.17.4.1). Catalysed by ribonucleoside-diphosphate reductase alpha chain: DFR85_10720; ribonucleoside-diphosphate reductase beta chain: DFR85_14825.
8. dUDP <=> dUTP. ATP + dUDP <=> ADP + dUTP (R02331, EC 2.7.4.6). Catalysed by nucleoside-diphosphate kinase: DFR85_07720.

Reaction sequence 2 (genes listed for only part of it)
1. UMP <=> UDP. Reaction R00158.
2. UDP <=> UTP. ATP + UDP <=> ADP + UTP (R00156, EC 2.7.4.6). Catalysed by nucleoside-diphosphate kinase: DFR85_07720.
3. UTP => CTP. ATP + UTP + Ammonia <=> ADP + Orthophosphate + CTP (R00571, EC 6.3.4.2). Catalysed by CTP synthase: DFR85_06825. Alternatively: ATP + UTP + L-Glutamine + H2O <=> ADP + Orthophosphate + CTP + L-Glutamate (R00573, EC 6.3.4.2). Catalysed by CTP synthase: DFR85_06825.
4. CTP <=> CDP. ATP + CDP <=> ADP + CTP (R00570, EC 2.7.4.6). Catalysed by nucleoside-diphosphate kinase: DFR85_07720.

Reaction sequence 3 (genes listed for only part of it)
1. UDP => dUDP. Reaction R02018 (DFR85_10720, DFR85_14825), as in step 7 of reaction sequence 1.
2. dUDP <=> dUTP. Reaction R02331 (DFR85_07720), as in step 8 of reaction sequence 1.
3. dUTP => dUMP. Reaction R02100.
4. dUMP => dTMP. 5,10-Methylenetetrahydrofolate + dUMP + NADPH + H+ <=> Tetrahydrofolate + dTMP + NADP+ (R06613, EC 2.1.1.148). Catalysed by thymidylate synthase (FAD): DFR85_09710.
5. dTMP => dTDP. Reaction R02094.
6. dTDP <=> dTTP. ATP + dTDP <=> ADP + dTTP (R02093, EC 2.7.4.6). Catalysed by nucleoside-diphosphate kinase: DFR85_07720.

Further reactions
- Uracil <=> 5,6-Dihydrouracil. 5,6-Dihydrouracil + NAD+ <=> Uracil + NADH + H+ (R00977, EC 1.3.1.1). Catalysed by dihydropyrimidine dehydrogenase (NAD+) subunit PreA: preA (DFR85_02865).
- 5,6-Dihydrouracil <=> 3-Ureidopropionate. 5,6-Dihydrouracil + H2O <=> 3-Ureidopropionate (R02269, EC 3.5.2.2). Catalysed by dihydropyrimidinase: DFR85_02760.
- Thymine <=> (R)-5,6-Dihydrothymine. (R)-5,6-Dihydrothymine + NAD+ <=> Thymine + NADH + H+ (R11026, EC 1.3.1.1). Catalysed by dihydropyrimidine dehydrogenase (NAD+) subunit PreA: preA.
- (R)-5,6-Dihydrothymine <=> (R)-3-Ureidoisobutyrate. (R)-5,6-Dihydrothymine + H2O <=> (R)-3-Ureidoisobutyrate (R03055, EC 3.5.2.2). Catalysed by dihydropyrimidinase: DFR85_02760.
- L-Glutamine => Carbamoyl phosphate. 2 ATP + L-Glutamine + HCO3- + H2O <=> 2 ADP + Orthophosphate + L-Glutamate + Carbamoyl phosphate (R00575, EC 6.3.5.5). Catalysed by carbamoyl-phosphate synthase small subunit: carA (DFR85_09230).
- Carbamoyl phosphate => N-Carbamoyl-L-aspartate. Carbamoyl phosphate + L-Aspartate <=> Orthophosphate + N-Carbamoyl-L-aspartate (R01397, EC 2.1.3.2). Catalysed by aspartate carbamoyltransferase catalytic subunit: pyrB (DFR85_09355); aspartate carbamoyltransferase regulatory subunit: DFR85_09360.
- (S)-Dihydroorotate <=> Orotate. (S)-Dihydroorotate + Fumarate <=> Orotate + Succinate (R01867, EC 1.3.98.1). Catalysed by dihydroorotate dehydrogenase (fumarate): DFR85_09375.
- Orotidine 5'-phosphate => UMP. Orotidine 5'-phosphate <=> UMP + CO2 (R00965, EC 4.1.1.23). Catalysed by orotidine-5'-phosphate decarboxylase: pyrF (DFR85_09345).
- Cytosine => Uracil. Cytosine + H2O <=> Uracil + Ammonia (R00974, EC 3.5.4.1). Catalysed by cytosine/creatinine deaminase: DFR85_02790.
- CMP <=> CDP. ATP + CMP <=> ADP + CDP (R00512, EC 2.7.4.25). Catalysed by CMP/dCMP kinase: DFR85_06970.
- dCMP <=> dCDP. ATP + dCMP <=> ADP + dCDP (R01665, EC 2.7.4.25). Catalysed by CMP/dCMP kinase: DFR85_06970.
- 2'-Deoxy-5-hydroxymethylcytidine-5'-diphosphate => 2'-Deoxy-5-hydroxymethylcytidine-5'-triphosphate. 2'-Deoxy-5-hydroxymethylcytidine-5'-diphosphate + ATP <=> 2'-Deoxy-5-hydroxymethylcytidine-5'-triphosphate + ADP (R00139, EC 2.7.4.6). Catalysed by nucleoside-diphosphate kinase: DFR85_07720.
- Deoxycytidine => Deoxyuridine. Deoxycytidine + H2O <=> Deoxyuridine + Ammonia (R02485, EC 3.5.4.5). Catalysed by cytidine deaminase: cdd (DFR85_07700).
- Cytidine => Uridine. Cytidine + H2O <=> Uridine + Ammonia (R01878, EC 3.5.4.5). Catalysed by cytidine deaminase: cdd.
- 5-Methylcytosine => Thymine. 5-Methylcytosine + H2O <=> Thymine + Ammonia (R01411, EC 3.5.4.1). Catalysed by cytosine/creatinine deaminase: DFR85_02790.

The pathway described above: Pyrimidine metabolism - Acidianus brierleyi
KEGG pathway abri00240
Class: Metabolism > Nucleotide metabolism

Modules complete in this genome
- Deoxyribonucleotide biosynthesis, ADP/GDP/CDP/UDP => dATP/dGTP/dCTP/dUTP (M00053)
